Organism: Alloprevotella tannerae ATCC 51259
Category: Metabolite Pathway / Metabolic
Propagated by homology from SMP0002122

Summary:
The degradation of cysteine starts with L-cysteine reacting with l-cysteine desulfhydrase resulting in the release of a hydrogen sulfide, a hydrogen ion and a a 2-aminoprop-2-enoate. The latter compound in turn reacts spontaneously to form a 2-iminopropanoate. This compound in turn reacts spontaneously with water and a hydrogen ion resulting in the release of ammonium and pyruvate.

Reactions among these elements:
1. 2-aminoprop-2-enoate => 2-iminopropanoate
2. 2-iminopropanoate + Water + Hydrogen Ion => Ammonium + Pyruvic acid

Proteins:
8-amino-7-oxononanoate synthase

Genes in the diagram:
GCWU000325_01100

Compounds and other labels in the diagram:
2-aminoprop-2-enoate; 2-iminopropanoate; Ammonium; Hydrogen Ion; Hydrogen sulfide; L-Cysteine; Pyruvic acid; Water

Pathway: L-Cysteine Degradation (SMP0500849)